# Medtr3g449770 targets

Organism: Medicago truncatula
Source: PlantRegMap
Method: promoter motif matches that lie in conserved elements or pass the FunTFBS conservation filter

Targets with a functional binding site (FunTFBS) (67):
Medtr2g035740, Medtr3g031320, Medtr5g042520, Medtr3g116770, Medtr8g027100, Medtr5g073270, Medtr6g012870, Medtr5g026910, Medtr7g110780, Medtr4g066100, Medtr2g090060, Medtr7g018280, Medtr1g027440, Medtr4g075290, Medtr7g115040, Medtr5g095740, Medtr5g020230, Medtr8g077510, Medtr1g099390, Medtr1g108620, Medtr3g108700, Medtr5g096530, Medtr1g054285, Medtr1g009900, Medtr8g095130,
Medtr4g086160, Medtr8g063100, Medtr4g080020, Medtr7g116150, Medtr7g111330, Medtr4g134400, Medtr4g094508, Medtr3g110405, Medtr8g077000, Medtr8g102300, Medtr2g065540, Medtr7g111350, Medtr3g090900, Medtr3g028190, Medtr4g092900, Medtr3g108460, Medtr8g447090, Medtr2g436750, Medtr8g063110, Medtr1g098700, Medtr5g031760, Medtr8g092170, Medtr1g061120, Medtr8g009190, Medtr4g011880,
Medtr4g083190, Medtr1g021100, Medtr1g026110, Medtr5g080680, Medtr5g007030, Medtr3g115220, Medtr7g059010, Medtr3g097240, Medtr1g100090, Medtr3g117640, Medtr5g023960, Medtr4g109720, Medtr1g100787, Medtr7g073720, Medtr1g070970, Medtr7g086140, Medtr7g109070

Targets with a motif in a conserved element (317):
Medtr7g086350 Medtr2g042720 Medtr5g081270 Medtr6g018300 Medtr1g024840 Medtr2g008610 Medtr4g005050 Medtr7g090930 Medtr4g033275 Medtr5g085200 Medtr2g092980 Medtr8g058520 Medtr2g026670 Medtr1g069530 Medtr4g068190 Medtr1g102810 Medtr1g068970 Medtr7g085220 Medtr3g061520 Medtr6g054960 Medtr2g015430 Medtr2g008750 Medtr1g100623 Medtr2g013080 Medtr5g059410
Medtr4g125000 Medtr4g094715 Medtr3g099010 Medtr8g058530 Medtr6g013660 Medtr1g109570 Medtr1g057650 Medtr1g016850 Medtr6g024145 Medtr4g098530 Medtr3g110048 Medtr1g112940 Medtr2g080300 Medtr7g056117 Medtr8g069760 Medtr7g014200 Medtr1g063070 Medtr8g030920 Medtr4g111935 Medtr7g072310 Medtr5g007040 Medtr7g096830 Medtr3g063050 Medtr3g465470 Medtr3g035130
Medtr1g090250 Medtr6g036610 Medtr2g033835 Medtr4g063500 Medtr7g093050 Medtr2g101820 Medtr7g107160 Medtr4g130830 Medtr3g104700 Medtr5g080060 Medtr7g092820 Medtr3g077950 Medtr2g016770 Medtr8g085900 Medtr5g094650 Medtr3g095560 Medtr3g047380 Medtr8g076040 Medtr1g073300 Medtr2g023980 Medtr1g115490 Medtr4g084280 Medtr4g124650 Medtr6g027560 Medtr6g085070
Medtr4g068200 Medtr2g450740 Medtr4g104410 Medtr3g109870 Medtr4g088500 Medtr3g117625 Medtr4g118830 Medtr1g098615 Medtr4g102790 Medtr1g064260 Medtr7g007210 Medtr1g093990 Medtr5g097480 Medtr2g034550 Medtr0152s0120 Medtr5g086945 Medtr3g087830 Medtr3g081170 Medtr1g014270 Medtr7g070220 Medtr4g035855 Medtr1g069920 Medtr7g095960 Medtr7g075860 Medtr1g087520
Medtr3g087820 Medtr1g019990 Medtr7g111260 Medtr7g109280 Medtr4g114785 Medtr4g074080 Medtr4g072980 Medtr5g091200 Medtr2g034810 Medtr3g085155 Medtr1g008280 Medtr2g064650 Medtr3g085370 Medtr8g028480 Medtr8g028265 Medtr5g032060 Medtr5g015480 Medtr0055s0090 Medtr3g114870 Medtr8g096700 Medtr7g062260 Medtr3g436390 Medtr4g048040 Medtr3g099767 Medtr3g036100
Medtr3g086910 Medtr5g081950 Medtr2g049420 Medtr2g090185 Medtr3g073320 Medtr4g016730 Medtr1g007280 Medtr1g102570 Medtr7g116540 Medtr7g007220 Medtr8g104410 Medtr7g091370 Medtr0052s0060 Medtr2g027290 Medtr1g082430 Medtr6g016500 Medtr8g088720 Medtr8g099535 Medtr5g029640 Medtr1g074230 Medtr3g090955 Medtr6g016545 Medtr4g056140 Medtr7g100335 Medtr2g077970
Medtr7g109920 Medtr6g084120 Medtr0515s0020 Medtr4g124800 Medtr1g030480 Medtr8g088420 Medtr3g090950 Medtr7g108735 Medtr0041s0100 Medtr2g089140 Medtr8g037205 Medtr5g041910 Medtr3g086940 Medtr8g094580 Medtr1g097955 Medtr1g081760 Medtr8g027430 Medtr1g094045 Medtr4g114770 Medtr3g090940 Medtr3g091190 Medtr8g093620 Medtr7g080450 Medtr4g011020 Medtr3g098960
Medtr3g100480 Medtr3g075230 Medtr1g044125 Medtr8g032290 Medtr2g026550 Medtr8g104820 Medtr7g035095 Medtr5g040330 Medtr2g078930 Medtr6g016680 Medtr6g015350 Medtr4g129270 Medtr0055s0120 Medtr5g025730 Medtr3g069570 Medtr5g080940 Medtr4g006070 Medtr8g066093 Medtr4g119860 Medtr4g451295 Medtr3g094740 Medtr3g115210 Medtr1g102780 Medtr0052s0080 Medtr4g101450
Medtr8g031000 Medtr7g113100 Medtr8g089420 Medtr2g013580 Medtr8g063410 Medtr3g112420 Medtr1g071260 Medtr8g040080 Medtr1g086050 Medtr1g017170 Medtr3g092780 Medtr8g087390 Medtr5g071840 Medtr7g074120 Medtr4g090970 Medtr3g095100 Medtr2g009520 Medtr1g072790 Medtr4g108370 Medtr1g007860 Medtr3g010160 Medtr3g093050 Medtr5g020520 Medtr4g104360 Medtr8g024340
Medtr4g067300 Medtr0052s0070 Medtr1g062160 Medtr8g063200 Medtr4g134210 Medtr4g087410 Medtr7g113640 Medtr2g006290 Medtr3g449930 Medtr4g020050 Medtr8g066770 Medtr7g114660 Medtr2g038410 Medtr5g008460 Medtr4g107290 Medtr4g053530 Medtr6g060570 Medtr3g023780 Medtr1g082420 Medtr5g071817 Medtr2g025520 Medtr4g104620 Medtr1g098620 Medtr1g103070 Medtr5g064117
Medtr7g022840 Medtr3g088895 Medtr2g084245 Medtr7g076320 Medtr4g089135 Medtr7g045505 Medtr4g091550 Medtr1g090350 Medtr1g047370 Medtr4g072870 Medtr2g043050 Medtr0052s0120 Medtr3g092990 Medtr4g119630 Medtr6g071360 Medtr4g113600 Medtr7g007200 Medtr6g041980 Medtr3g114530 Medtr7g023750 Medtr4g081130 Medtr4g107650 Medtr2g082910 Medtr0001s0190 Medtr5g023170
Medtr1g084140 Medtr2g087820 Medtr1g034340 Medtr6g088500 Medtr6g090380 Medtr4g014670 Medtr5g059200 Medtr4g081010 Medtr2g014040 Medtr2g078620 Medtr3g491890 Medtr5g078200 Medtr1g102830 Medtr7g109350 Medtr1g064280 Medtr7g013730 Medtr8g028410 Medtr3g104810 Medtr6g083900 Medtr5g085250 Medtr2g101990 Medtr7g101290 Medtr0398s0030 Medtr7g112330 Medtr1g110760
Medtr3g098430 Medtr8g468330 Medtr3g111870 Medtr3g079570 Medtr5g023180 Medtr3g086630 Medtr7g063440 Medtr2g073370 Medtr3g103090 Medtr8g075350 Medtr8g076620 Medtr4g067290 Medtr0052s0100 Medtr5g098280 Medtr7g018170 Medtr3g069030 Medtr4g009960
